Tetracycline biosynthesis in Desulfatibacillum alkenivorans (strain AK-01)
Subsystem of Path2Models BMID000000140925, a genome-scale metabolic model of Desulfatibacillum alkenivorans (strain AK-01). It holds 1 reaction and 3 genes.
The model assigns no subsystems; reactions are grouped by the KEGG pathway of their KEGG reaction, so a group may be only a fragment of its pathway. Arrows are two-way because the pipeline did not curate directions.

1. Acetyl-CoA:carbon-dioxide ligase (ADP-forming) (MNXR358_i), EC 6.4.1.2
   H(+) + malonyl-CoA(5-) + ADP + phosphate <=> acetyl-CoA(4-) + ATP + bicarbonate  (intracellular)
   Genes: Dalk_2549 or Dalk_2550 or Dalk_2659
   KEGG R00742